A KEGG organism pathway
Organism: Lentisphaera profundi (Prokaryotes > Bacteria > Lentisphaerota > Lentisphaera)
Derived from the reference map by orthology, which does not show that the pathway is active here.
Only part of this genome's gene assignments is listed here.

## Genes
ppk1 (PQO03_13295): polyphosphate kinase 1 [K00937; EC 2.7.4.1]
PQO03_10510: polyribonucleotide nucleotidyltransferase [K00962; EC 2.7.7.8]
pcnB (PQO03_11120): polynucleotide adenylyltransferase PcnB [K00970; EC 2.7.7.19]
eno (PQO03_19785): phosphopyruvate hydratase [K01689; EC 4.2.1.11]
rho (PQO03_07090): transcription termination factor Rho [K03628]
PQO03_10125: RecQ family ATP-dependent DNA helicase [K03654; EC 5.6.2.4]
PQO03_08065: DEAD/DEAH box helicase [K03732; EC 5.6.2.7]
dnaK (PQO03_05440): molecular chaperone DnaK [K04043]
groL (PQO03_05430): chaperonin GroEL [K04077; EC 5.6.1.7]
PQO03_02415: DEAD/DEAH box helicase [K05592; EC 5.6.2.7]
PQO03_18555: DEAD/DEAH box helicase [K05592; EC 5.6.2.7]
PQO03_04585: DEAD/DEAH box helicase [K11927; EC 5.6.2.7]
PQO03_09170: ribonuclease R [K12573; EC 3.1.13.1]

Name of this pathway: RNA degradation - Lentisphaera profundi
KEGG pathway lpro03018
Class: Genetic Information Processing > Folding, sorting and degradation
